Organism: Amphritea atlantica. Proteins placed by automatic annotation (unreviewed entries).

Sub-pathway: (S)-allantoin from urate
Step 3 of 3: 2-oxo-4-hydroxy-4-carboxy-5-ureidoimidazoline decarboxylase (EC 4.1.1.97). Genes: SAMN03080615_00083 (A0A1H9CP67)
  5-hydroxy-2-oxo-4-ureido-2,5-dihydro-1H-imidazole-5-carboxylate + H(+) = (S)-allantoin + CO2 [RHEA:26301]

Pathway: urate degradation (purine metabolism) in Amphritea atlantica.
